Ribosome - Shewanella algae
KEGG pathway salg03010
Organism: Shewanella algae (Prokaryotes > Bacteria > other Gammaproteobacteria > Shewanella)
The steps and any description are KEGG's general ones. This genome's genes are matched to them by orthology.
Only part of this genome's gene assignments is listed here.
Class: Genetic Information Processing > Translation

## Genes
  rrf (BS332_05825): 5S ribosomal RNA [K01985]
  BS332_10285: 50S ribosomal protein L13 [K02871]
  BS332_05975: 50S ribosomal protein L14 [K02874]
  BS332_02365: 50S ribosomal protein L27 [K02899]
  BS332_07295: 50S ribosomal protein L34 [K02914]
  BS332_10345: 50S ribosomal protein L9 [K02939]
  BS332_18280: 30S ribosomal protein S1 [K02945]
  rpsN (BS332_05965): small subunit ribosomal protein S14 [K02954]
  BS332_13055: 30S ribosomal protein S15 [K02956]
  BS332_00925: 30S ribosomal protein S20 [K02968]
  BS332_10330: 30S ribosomal protein S6 [K02990]
